siroheme biosynthesis

Organism: Lactuca sativa
Source: LettuceCyc enzyme list, placed on PMN pathways by enzyme name (computationally predicted pathway/genome database)

Reactions in order:
1. S-adenosyl-L-methionine + uroporphyrinogen-III => H+ + S-adenosyl-L-homocysteine + precorrin-1 (EC 2.1.1.107; UROPORIIIMETHYLTRANSA-RXN)
   enzyme: S-adenosyl-L-methionine:uroporphyrinogen-III C-methyltransferase, encoded by LSAT_1_V5_GN_4_46300
2. S-adenosyl-L-methionine + precorrin-1 => S-adenosyl-L-homocysteine + precorrin-2 (EC 2.1.1.107; RXN-8675)
   enzyme: S-adenosyl-L-methionine:precorrin-1 C-methyltransferase, encoded by LSAT_1_V5_GN_4_46300
3. precorrin-2 + NAD+ => 2 H+ + sirohydrochlorin + NADH (EC 1.3.1.76; DIMETHUROPORDEHYDROG-RXN)
   no enzyme is linked to this step in the database
4. sirohydrochlorin + Fe2+ => 2 H+ + siroheme (EC 4.99.1.4; SIROHEME-FERROCHELAT-RXN)
   no enzyme is linked to this step in the database

Genes (1): LSAT_1_V5_GN_4_46300

Identifier: PWY-5194
Pathway class: Porphyrin Compound Biosynthesis
Linked pathways: uroporphyrinogen-III -> tetrapyrrole biosynthesis I (from glutamate)
Evidence in the reference record: experimental

Summary (from the reference record of this pathway):
General background: Siroheme is an iron-containing isobacteriochlorin, a modified tetrapyrrole similar in structure to both heme and chlorophyll that was discovered in 1973 [PMID 4583265]. Siroheme is covalently coupled to an iron-sulfur cluster ([FeS]) to form an electronically integrated metallo-cofactor for delivering electrons to substrate. Siroheme biosynthesis starts by the same route as other tetrapyrroles (see tetrapyrrole biosynthesis I (from glutamate)) and branches out on the intermediate uroporphyrinogen-III. Methylation of uroporphyrinogen-III directs it toward siroheme biosynthesis (this pathway), a heme-like prosthetic group that is found in only two but indispensable plant enzymes, sulfite and nitrite reductases [PMID 9006913]. On the other side decarboxylation of uroporphyrinogen-III results in chlorophyllide a biosynthesis I (aerobic, light-dependent) [PMID 14633982] and/or heme biosynthesis II (anaerobic) [PMID 17416636]. About the pathway: For siroheme synthesis, methylation occurs at positions 2 and 7, forming dihydrosirohydrochlorin (also known as precorrin-2) [PMID 8953249] [PMID 9006913]. The enzyme that catalyzes this reaction(s), uroporphyrin III methyltransferase, requires S-adenosyl-L-methionine as a methyl donor, and has been located in the chloroplast which coincides with the localization of other tetrapyrrole biosynthetic enzymes as well as sulfite and nitrite reductase, for which siroheme constitutes a prosthetic group. For instance, through nitrate metabolism many diverse responses at the mRNA level in Arabidopsis thaliana have been demonstrated to occur that involve various enzymes of essential metabolic and signaling pathways [PMID 10948265]. In contrast to the trifunctional counterpart enzyme in bacteria the corresponding steps in plants are catalyzed by single enzymes [PMID 9006913]. The second step of the three step pathway to siroheme, the oxidation of precorrin-2 to sirohydrochlorin is catalyzed by precorrin-2 dehydrogenase, an enzyme that has not yet been characterized in plants. The final step, the chalation of ferrous iron to sirohydrochlorin forming siroheme is catalyzed by sirohydrochlorin ferrochelatase possessing an integral Fe-S center which has been discussed as indication to the close association with the metabolism of sulfur and iron [PMID 15545265].
